glycine biosynthesis

Organism: Panicum virgatum
Source: SwitchgrassCyc enzyme list, placed on PMN pathways by enzyme name (computationally predicted pathway/genome database)

Identifier: GLYSYN2-PWY
Pathway class: Glycine Biosynthesis
Linked pathways: L-threonine -> L-threonine biosynthesis; L-serine -> L-serine biosynthesis I
Evidence in the reference record: computational

Summary (from the reference record of this pathway):
In plants, glycine can be generated from at least three routes. One involves serine hydroxymethyltransferase. Serine hydroxymethyltransferase catalyzes a reversible reaction, the interconversion of serine and glycine. The reaction equilibrium slightly favors glycine production. In leaves, during photorespiration when the high concentration of glycine is produced, the reaction is driven towards serine biosynthesis. In roots and other non-photorespiratory tissues, the enzyme more likely contributes to glycine biosynthesis. The Arabidopsis genome has at least five predicted serine hydroxymethyltransferase genes. Two of them have mitochondrial targeting signals, and the other three don't have any organelle targeting signals and probably cytosolic[PMID 10806255]. However, their molecular functions and in vivo roles remain to be characterized. Another route of glycine biosynthesis is via threonine aldolase, which converts threonine to glycine and acetaldehyde. There are two genes in Arabidopsis encoding functional threonine aldolase. Knock-out mutants of THA1 have a 50-fold buildup of threonine and a 50% decrease of glycine content in seedlings. Knock-out mutants of THA2 is lethal. The THA2 mutant can be rescued by overproduction of threonine deaminase, another route of threonine degradation, indicating that over-accumulation of threonine rather than the decrease of glycine causes the lethal phenotype. It also indicates that glycine production via the threonine aldolase route is not essential in Arabidopsis[PMID 17172352]. Glycine can also be produced from glyoxylate by glyoxylate aminotransferase. There are at least two distinct types of glyoxylate aminotransferase activities in plants. One has primarily serine:glyoxylate aminotransferase activity, the other exhibits primarily glutamate:glyoxylate aminotransferase activity. In Arabidopsis, a single gene, AGT1, encodes the former enzyme, whereas two genes AOAT1 (GGAT1) and AOAT2 (GGAT2) are responsible for the later enzyme activity. Mutations of AGT1 or AOAT1 indicate that both genes are important for photorespiration in the peroxisome[PMID 11309139, 12631323].

Steps:
1. L-glutamate + glyoxylate <=> 2-oxoglutarate + glycine (EC 2.6.1.4; GLYCINE-AMINOTRANSFERASE-RXN)
   enzyme: glycine transaminase, encoded by Pavir.2KG012000, Pavir.3NG143705, Pavir.3KG272800, Pavir.2NG005759
2. glyoxylate + L-serine <=> glycine + hydroxypyruvate (EC 2.6.1.45; SERINE-GLYOXYLATE-AMINOTRANSFERASE-RXN)
   enzyme: serine-glyoxylate aminotransferase, encoded by Pavir.6NG269924, Pavir.6NG265262, Pavir.3NG143705, Pavir.3KG272800
3. L-threonine <=> glycine + acetaldehyde (EC 4.1.2.48, 4.1.2.5; THREONINE-ALDOLASE-RXN)
   enzyme: threonine aldolase, encoded by Pavir.7KG240000, Pavir.7KG240100, Pavir.7KG249100, Pavir.7NG353300, Pavir.7NG353200, Pavir.7NG352700
4. L-serine + a tetrahydrofolate <=> glycine + a 5,10-methylenetetrahydrofolate + H2O (EC 2.1.2.1; GLYOHMETRANS-RXN)
   enzyme: 5,10-methylenetetrahydrofolate:glycine hydroxymethyltransferase, encoded by Pavir.5NG110360, Pavir.5NG214600, Pavir.3NG101400, Pavir.9KG029925, Pavir.3KG563002, Pavir.5KG669400, Pavir.5KG198000, Pavir.5KG191128, Pavir.9NG109800

Genes (21): Pavir.2KG012000, Pavir.3NG143705, Pavir.3KG272800, Pavir.2NG005759, Pavir.6NG269924, Pavir.6NG265262, Pavir.7KG240000, Pavir.7KG240100, Pavir.7KG249100, Pavir.7NG353300, Pavir.7NG353200, Pavir.7NG352700, Pavir.5NG110360, Pavir.5NG214600, Pavir.3NG101400, Pavir.9KG029925, Pavir.3KG563002, Pavir.5KG669400, Pavir.5KG198000, Pavir.5KG191128, Pavir.9NG109800
